1982626.4 (emmamglass/ProbioticsAndWomensHealth): Benzoate degradation
Organism: Faecalibacillus intestinalis
4 reactions and 6 genes.
The model file names no subsystems; reactions are grouped by the subsystem or pathway that their identifiers have in BiGG, VMH, KEGG or MetaCyc, so a group may be only a fragment of its pathway.
Identifiers like stre:GZL_00903 are KEGG genes, often of other species, which seem to stand in for this genome's matching genes.

reaction | equation | compartment | EC | gene rule | PMID
rxn00004_c: 4-Hydroxy-4-Methyl-2-Oxoglutarate Pyruvate-Lyase (Pyruvate-Forming) | Parapyruvate <-> 2 Pyruvate | cytosol | 4.1.3.17 | stre:GZL_00903 | -
rxn00255_c: 4-Carboxy-4-Hydroxy-2-Oxoadipate Oxaloacetate-Lyase (Pyruvate-Forming) | 4-Carboxy-4-hydroxy-2-oxoadipate <-> Pyruvate + Oxaloacetate | cytosol | 4.1.3.17 | stre:GZL_00903 | -
rxn02483_c: 4-Carboxymuconolactone carboxy-lyase | 4-Carboxymuconolactone + H+ -> CO2 + 3-oxoadipate-enol-lactone | cytosol | 4.1.1.44 | erm:EYR00_08600 or llj:LG36_0836 or ruj:E5Z56_10275 or vbc:C5Q97_18630 | -
rxn02144_c: 4-Carboxymethylbut-3-en-4-olide enol-lactonohydrolase | 3-oxoadipate-enol-lactone + H2O <-> 3-Oxoadipate + H+ | cytosol | 3.1.1.24 | play:DNR44_016215 | -